# RNA biosynthesis > transcriptional regulation > transcription factor (TIFY)

Organism: Lonicera japonica
Source: MapMan bin assignment (PLAZA 5.0)

Genes assigned to this bin (4):
- Lj4A916T17
- Lj7A689T75
- Lj7A714G44
- Lj9A417T37

Identifier: 15.5.43
Parent bin: RNA biosynthesis > transcriptional regulation
